# Protein biosynthesis > ribosome biogenesis > rRNA biosynthesis > post-transcriptional rRNA modification > methylation > rRNA adenosine dimethylase (DIM1B)

Organism: Punica granatum
Source: MapMan bin assignment (PLAZA 5.0)

Genes assigned to this bin (1):
- PGR102G2909

Identifier: 17.1.1.2.1.2
Parent bin: Protein biosynthesis > ribosome biogenesis > rRNA biosynthesis > post-transcriptional rRNA modification > methylation
